Pathway: Carbon fixation pathways in prokaryotes - Bacteroides eggerthii
KEGG pathway beg00720
Organism: Bacteroides eggerthii (Prokaryotes > Bacteria > Bacteroidota > Bacteroides)
The steps and any description are KEGG's general ones. This genome's genes are matched to them by orthology.
Class: Metabolism > Energy metabolism

Phosphate acetyltransferase-acetate kinase pathway, acetyl-CoA => acetate (module M00579, complete in this genome)
1. Acetyl-CoA <=> Acetyl phosphate. Acetyl-CoA + Orthophosphate <=> CoA + Acetyl phosphate (R00230, EC 2.3.1.8). Catalysed by phosphate acetyltransferase: pta_1 (INE88_01515).
2. Acetyl phosphate <=> Acetate. ATP + Acetate <=> ADP + Acetyl phosphate (R00315, EC 2.7.2.1). Catalysed by acetate kinase: ackA (INE88_01514).

Reductive citrate cycle (Arnon-Buchanan cycle) (module M00173, partly present)
1. Acetyl-CoA => Pyruvate. 2 Reduced ferredoxin + Acetyl-CoA + CO2 + 2 H+ <=> 2 Oxidized ferredoxin + Pyruvate + CoA (R01196, EC 1.2.7.1, 1.2.7.11). Catalysed by 2-oxoglutarate/2-oxoacid ferredoxin oxidoreductase subunit alpha: korA_1 (INE88_01951), korA_2 (INE88_03173); 2-oxoglutarate/2-oxoacid ferredoxin oxidoreductase subunit beta: korB_1 (INE88_01950), korB_2 (INE88_03171); pyruvate-ferredoxin/flavodoxin oxidoreductase: INE88_00698. Alternatively: Pyruvate + CoA + Oxidized flavodoxin <=> Acetyl-CoA + CO2 + Reduced flavodoxin (R10866, EC 1.2.8.1). Catalysed by pyruvate-ferredoxin/flavodoxin oxidoreductase: INE88_00698.
2. Pyruvate => Phosphoenolpyruvate. ATP + Pyruvate + Orthophosphate <=> AMP + Phosphoenolpyruvate + Diphosphate (R00206, EC 2.7.9.1). Catalysed by pyruvate, orthophosphate dikinase: ppdK (INE88_03528).
3. Phosphoenolpyruvate => Oxaloacetate. Reaction R00345. No gene is listed for this step.
  Alternative to steps 2-3: Pyruvate => Oxaloacetate. ATP + Pyruvate + HCO3- <=> ADP + Orthophosphate + Oxaloacetate (R00344, EC 6.4.1.1). Catalysed by pyruvate carboxylase subunit B: cfiA (INE88_00658), INE88_03449.
4. Oxaloacetate => (S)-Malate. (S)-Malate + NAD+ <=> Oxaloacetate + NADH + H+ (R00342, EC 1.1.1.37). Catalysed by malate dehydrogenase: mdh_1 (INE88_01233), mdh_2 (INE88_01362).
5. (S)-Malate <=> Fumarate. (S)-Malate <=> Fumarate + H2O (R01082, EC 4.2.1.2). Catalysed by fumarate hydratase, class I: fumB (INE88_02310).
6. Fumarate <=> Succinate. Quinone + Succinate <=> Hydroquinone + Fumarate (R02164, EC 1.3.5.1). Catalysed by succinate dehydrogenase flavoprotein subunit: frdA (INE88_01854); succinate dehydrogenase iron-sulfur subunit: frdB (INE88_01853); succinate dehydrogenase cytochrome b subunit: INE88_01855.
7. Succinate => Succinyl-CoA. Reaction R00405. No gene is listed for this step.
8. Succinyl-CoA => 2-Oxoglutarate. 2 Reduced ferredoxin + Succinyl-CoA + CO2 + 2 H+ <=> 2 Oxidized ferredoxin + 2-Oxoglutarate + CoA (R01197, EC 1.2.7.11, 1.2.7.3). Catalysed by 2-oxoglutarate/2-oxoacid ferredoxin oxidoreductase subunit alpha: korA_1, korA_2; 2-oxoglutarate/2-oxoacid ferredoxin oxidoreductase subunit beta: korB_1, korB_2; 2-oxoglutarate ferredoxin oxidoreductase subunit delta: rsxB (INE88_03174); 2-oxoglutarate ferredoxin oxidoreductase subunit gamma: porC (INE88_03170).
9. 2-Oxoglutarate => Isocitrate. Isocitrate + NADP+ <=> 2-Oxoglutarate + CO2 + NADPH + H+ (R00267, EC 1.1.1.42). Catalysed by isocitrate dehydrogenase: icd (INE88_00975).
10. Isocitrate => cis-Aconitate. Isocitrate <=> cis-Aconitate + H2O (R01900, EC 4.2.1.3). Catalysed by aconitate hydratase A / 2-methylisocitrate dehydratase: acnD (INE88_00976).
11. cis-Aconitate => Citrate. Citrate <=> cis-Aconitate + H2O (R01325, EC 4.2.1.3). Catalysed by aconitate hydratase A / 2-methylisocitrate dehydratase: acnD.
12. Citrate => (3S)-Citryl-CoA. Reaction R01322. No gene is listed for this step.
13. (3S)-Citryl-CoA => Oxaloacetate + Acetyl-CoA. Reaction R00354. No gene is listed for this step.

Further reactions
  Acetyl-CoA => Malonyl-CoA. ATP + Acetyl-CoA + HCO3- <=> ADP + Orthophosphate + Malonyl-CoA (R00742, EC 6.4.1.2). Catalysed by acetyl-CoA carboxylase, biotin carboxylase subunit: INE88_00270.
  (S)-Methylmalonyl-CoA => (R)-Methylmalonyl-CoA. (R)-Methylmalonyl-CoA <=> (S)-Methylmalonyl-CoA (R02765, EC 5.1.99.1). Catalysed by methylmalonyl-CoA/ethylmalonyl-CoA epimerase: epi (INE88_03145).
  (R)-Methylmalonyl-CoA <=> Succinyl-CoA (R00833, EC 5.4.99.2). Catalysed by methylmalonyl-CoA mutase: mutB (INE88_01074), INE88_01075.
  Formate + Tetrahydrofolate => 10-Formyltetrahydrofolate. Tetrahydrofolate + Formate + ATP <=> ADP + Orthophosphate + 10-Formyltetrahydrofolate (R00943, EC 6.3.4.3). Catalysed by formate--tetrahydrofolate ligase: fhs (INE88_03675).
  10-Formyltetrahydrofolate => 5,10-Methenyltetrahydrofolate. 5,10-Methenyltetrahydrofolate + H2O <=> 10-Formyltetrahydrofolate + H+ (R01655, EC 3.5.4.9). Catalysed by methylenetetrahydrofolate dehydrogenase (NADP+) / methenyltetrahydrofolate cyclohydrolase: folD (INE88_00221); methenyltetrahydrofolate cyclohydrolase: fchA (INE88_02105).
  5,10-Methenyltetrahydrofolate => 5,10-Methylenetetrahydrofolate. 5,10-Methylenetetrahydrofolate + NADP+ <=> 5,10-Methenyltetrahydrofolate + NADPH (R01220, EC 1.5.1.5). Catalysed by methylenetetrahydrofolate dehydrogenase (NADP+) / methenyltetrahydrofolate cyclohydrolase: folD.
  5,10-Methylenetetrahydrofolate => 5-Methyltetrahydrofolate. 5-Methyltetrahydrofolate + NAD+ <=> 5,10-Methylenetetrahydrofolate + NADH + H+ (R07168, EC 1.5.1.54). Catalysed by methylenetetrahydrofolate reductase (NADH): metF (INE88_02198).
  Acetate => Acetyl-CoA. ATP + Acetate + CoA <=> AMP + Diphosphate + Acetyl-CoA (R00235, EC 6.2.1.1). Catalysed by acetyl-CoA synthetase: acsA (INE88_01398).

Modules complete in this genome
  Phosphate acetyltransferase-acetate kinase pathway, acetyl-CoA => acetate (M00579)
